L-Ndelta-acetylornithine biosynthesis in Chlorella ohadii
Subsystem of Chlorella Ohadii GEM (fayazsoleymani/c_ohadii_GEM), a genome-scale metabolic model of Chlorella ohadii. It holds 4 reactions and 4 genes.
The model file names no subsystems; reactions are grouped by the subsystem or pathway that their identifiers have in BiGG, VMH, KEGG or MetaCyc, so a group may be only a fragment of its pathway.

- ATP + L-glutamate → gamma-L-glutamyl 5-phosphate + ADP in the cytoplasm. glutamate 5-kinase;gamma-glutamyl kinase (EC 2.7.2.11), encoded by KAI7837257.1 and KAI7845040.1.
- gamma-L-glutamyl 5-phosphate [cytoplasm] + NADPH [cytoplasm] + H+ [cytoplasm] + 1.34605e-05 prot_KAI7837147.1 [0] → L-glutamate-5-semialdehyde [cytoplasm] + NADP+ [cytoplasm] + phosphate [cytoplasm]. glutamate-5-semialdehyde dehydrogenase;gamma-glutamyl phosphate reductase (EC 1.2.1.41), encoded by KAI7837257.1.
- L-glutamate-5-semialdehyde + L-glutamate → 2-oxoglutarate + L-ornithine in the cytoplasm. ornithine aminotransferase;ornithine delta-transaminase;ornithine delta-aminotransferase;ornithine-delta-aminotransferase (EC 2.6.1.13), encoded by KAI7836476.1.
- ETR-Quinones + L-proline → H+ + ETR-Quinols + (S)-1-pyrroline-5-carboxylate in the chloroplast. proline dehydrogenase (EC 1.5.5.2), encoded by KAI7839458.1.